Organism: Sphingomonas gilva. Proteins placed by automatic annotation (unreviewed entries).

Sub-pathway: sirohydrochlorin from precorrin-2
Step 1 of 1: precorrin-2 dehydrogenase (EC 1.3.1.76). Genes: D1610_09740 (A0A396RPP2)
  precorrin-2 + NAD(+) = sirohydrochlorin + NADH + 2 H(+) [RHEA:15613]

Not placed at a step:
Other members. Genes: cobA (D1610_02730, A0A396RRA8), cobA (D1610_05125, A0A396S518)

Pathway: siroheme biosynthesis (porphyrin-containing compound metabolism) in Sphingomonas gilva.
